Pathway: Nucleotide excision repair - Prunus persica (peach)
KEGG pathway pper03420
Organism: Prunus persica (peach) (Eukaryotes > Plants > Eudicots > Rose family)
The steps and any description are KEGG's general ones. This genome's genes are matched to them by orthology.
Class: Genetic Information Processing > Replication and repair

Nucleotide excision repair (NER) is a mechanism to recognize and repair bulky DNA damage caused by compounds, environmental carcinogens, and exposure to UV-light. In humans hereditary defects in the NER pathway are linked to at least three diseases: xeroderma pigmentosum (XP), Cockayne syndrome (CS), and trichothiodystrophy (TTD). The repair of damaged DNA involves at least 30 polypeptides within two different sub-pathways of NER known as transcription-coupled repair (TCR-NER) and global genome repair (GGR-NER). TCR refers to the expedited repair of lesions located in the actively transcribed strand of genes by RNA polymerase II (RNAP II). In GGR-NER the first step of damage recognition involves XPC-hHR23B complex together with XPE complex (in prokaryotes, uvrAB complex). The following steps of GGR-NER and TCR-NER are similar.

## Genes
  18780419: DNA polymerase I B, chloroplastic/mitochondrial isoform X1 [K02335; EC 2.7.7.7]
  18786902: RING-box protein 1a [K03868; EC 2.3.2.32]
  18785603: RING-box protein 1a [K03868; EC 2.3.2.32]
  18780724: cullin-4 [K10609]
  18778981: DNA damage-binding protein 1 [K10610]
  18774206: protein DAMAGED DNA-BINDING 2 [K10140]
  18782439: DNA repair protein RAD4 [K10838]
  18782152: ubiquitin receptor RAD23b [K10839]
  18782309: ubiquitin receptor RAD23d [K10839]
  18789542: ubiquitin receptor RAD23c isoform X2 [K10839]
  18788650: ubiquitin receptor RAD23c [K10839]
  18791595: DNA excision repair protein ERCC-8 [K10570]
  18768508: protein CHROMATIN REMODELING 8 [K10841]
  18785273: UV-stimulated scaffold protein A homolog [K23720]
  18769771: DNA-directed RNA polymerase II subunit 1 [K03006; EC 2.7.7.6]
  18778996: DNA-directed RNA polymerase II subunit RPB2 [K03010; EC 2.7.7.6]
  18766866: DNA-directed RNA polymerases II, IV and V subunit 3 [K03011]
  18776203: DNA-directed RNA polymerase II subunit 4 [K03012]
  18780573: DNA-directed RNA polymerases IV and V subunit 4 isoform X2 [K03012]
  18774706: DNA-directed RNA polymerase II subunit 4 [K03012]
  18779306: DNA-directed RNA polymerases IV and V subunit 4 [K03012]
  18787557: DNA-directed RNA polymerases II and IV subunit 5A [K03013]
  18770632: DNA-directed RNA polymerase V subunit 5A [K03013]
  18786301: DNA-directed RNA polymerases II and IV subunit 5A [K03013]
  18785416: DNA-directed RNA polymerase V subunit 5C [K03013]
  18766058: DNA-directed RNA polymerases II, IV and V subunit 6A [K03014]
  18771697: DNA-directed RNA polymerases II, IV and V subunit 6A [K03014]
  18777701: DNA-directed RNA polymerase II subunit RPB7 [K03015]
  18780570: DNA-directed RNA polymerase II subunit RPB7 [K03015]
  18772687: DNA-directed RNA polymerases II and V subunit 8A [K03016]
  18778776: DNA-directed RNA polymerases II and V subunit 8A [K03016]
  18788421: DNA-directed RNA polymerases II, IV and V subunit 9A isoform X1 [K03017]
  18788912: DNA-directed RNA polymerases I, II, and III subunit RPABC5 [K03007]
  18777155: DNA-directed RNA polymerases II, IV and V subunit 12 [K03009]
  18781304: DNA-directed RNA polymerases II, IV and V subunit 12 [K03009]
  18768832: DNA-directed RNA polymerases II, IV and V subunit 11 [K03008]
  18777839: cyclin-dependent kinase D-3 [K02202; EC 2.7.11.22, 2.7.11.23]
  18770740: uncharacterized protein LOC18770740 [K10842]
  18774778: cyclin-H1-1 isoform X1 [K06634]
  18777202: DNA repair helicase XPB1 [K10843; EC 5.6.2.4]
  18767136: DNA repair helicase XPD [K10844; EC 5.6.2.3]
  18777752: RNA polymerase II transcription factor B subunit 5 [K10845]
  18777853: RNA polymerase II transcription factor B subunit 5 isoform X2 [K10845]
  18777976: probable RNA polymerase II transcription factor B subunit 1-1 [K03141]
  18776849: probable RNA polymerase II transcription factor B subunit 1-3 isoform X1 [K03141]
  18788398: probable RNA polymerase II transcription factor B subunit 1-3 isoform X1 [K03141]
  18774985: general transcription factor IIH subunit 2 [K03142]
  18793753: RNA polymerase II transcription factor B subunit 4 [K03143]
  18780698: RNA polymerase II transcription factor B subunit 2 isoform X1 [K03144]
  18782408: DNA repair protein UVH3 isoform X1 [K10846]
  18777016: replication protein A 70 kDa DNA-binding subunit A [K07466]
  18771084: replication protein A 70 kDa DNA-binding subunit A [K07466]
  18777785: replication protein A 70 kDa DNA-binding subunit B [K07466]
  18791901: replication protein A 32 kDa subunit A isoform X1 [K10739]
  18792013: replication protein A 32 kDa subunit B [K10739]
  18770452: replication protein A 14 kDa subunit B [K10740]
  18776101: DNA repair endonuclease UVH1 isoform X1 [K10848; EC 3.1.-.-]
  18772181: DNA excision repair protein ERCC-1 [K10849]
  18779621: DNA polymerase delta catalytic subunit [K02327; EC 2.7.7.7]
  18770413: DNA polymerase delta small subunit [K02328]
  18780626: DNA polymerase delta subunit 3 [K03504]
  18784642: uncharacterized protein LOC18784642 [K03505]
  18772839: DNA polymerase epsilon catalytic subunit A [K02324; EC 2.7.7.7]
  18766957: DNA polymerase epsilon subunit B isoform X1 [K02325; EC 2.7.7.7]
  109949569: DNA polymerase epsilon subunit 3 [K02326; EC 2.7.7.7]
  18774921: DNA polymerase epsilon subunit C [K03506; EC 2.7.7.7]
  18772008: proliferating cell nuclear antigen [K04802]
  109947426: proliferating cell nuclear antigen-like [K04802]
  109947428: uncharacterized protein LOC109947428 [K04802]
  109947640: proliferating cell nuclear antigen-like [K04802]
  18768226: replication factor C subunit 1 isoform X1 [K10754]
  18767115: replication factor C subunit 2 [K10755]
  18790688: replication factor C subunit 2 isoform X1 [K10755]
  18771528: uncharacterized protein LOC18771528 [K10756]
  109948707: replication factor C subunit 3-like [K10756]
  18790720: replication factor C subunit 3 [K10756]
  18788346: replication factor C subunit 3 isoform X1 [K10756]
  18786793: replication factor C subunit 3 [K10756]
  18769840: replication factor C subunit 3 isoform X1 [K10756]
  18772664: DNA ligase 1 [K10747; EC 6.5.1.1, 6.5.1.6, 6.5.1.7]
